Pathway: Biotin metabolism - Arcobacter cloacae
KEGG pathway aclo00780
Organism: Arcobacter cloacae (Prokaryotes > Bacteria > Campylobacterota > Arcobacter)
Derived from the reference map by orthology, which does not show that the pathway is active here.
Class: Metabolism > Metabolism of cofactors and vitamins

[Biotin biosynthesis, pimeloyl-ACP/CoA => biotin (module M00123, complete in this genome)]
1. Pimeloyl-[acyl-carrier protein] => 8-Amino-7-oxononanoate. Pimeloyl-[acyl-carrier protein] + L-Alanine <=> 8-Amino-7-oxononanoate + Acyl-carrier protein + CO2 (R10124, EC 2.3.1.47). Catalysed by 8-amino-7-oxononanoate synthase: bioF (ACLO_0377).
2. New starting compound: Pimeloyl-CoA => 8-Amino-7-oxononanoate. Pimeloyl-CoA + L-Alanine <=> 8-Amino-7-oxononanoate + CoA + CO2 (R03210, EC 2.3.1.47). Catalysed by 8-amino-7-oxononanoate synthase: bioF.
3. 8-Amino-7-oxononanoate => 7,8-Diaminononanoate. S-Adenosyl-L-methionine + 8-Amino-7-oxononanoate <=> S-Adenosyl-4-methylthio-2-oxobutanoate + 7,8-Diaminononanoate (R03231, EC 2.6.1.62). Catalysed by adenosylmethionine---8-amino-7-oxononanoate aminotransferase: bioA (ACLO_1881).
4. 7,8-Diaminononanoate => Dethiobiotin. ATP + 7,8-Diaminononanoate + CO2 <=> ADP + Orthophosphate + Dethiobiotin (R03182, EC 6.3.3.3). Catalysed by dethiobiotin synthetase: bioD (ACLO_2178).
5. Dethiobiotin => Biotin. Dethiobiotin + Sulfur donor + 2 S-Adenosyl-L-methionine + 2 e- + 2 H+ <=> Biotin + 2 L-Methionine + 2 5'-Deoxyadenosine (R01078, EC 2.8.1.6). Catalysed by biotin synthase: bioB (ACLO_2520).

[Pimeloyl-ACP biosynthesis, BioC-BioH pathway, malonyl-ACP => pimeloyl-ACP (module M00572, partly present)]
1. Malonyl-[acyl-carrier protein] => Malonyl-[acp] methyl ester. S-Adenosyl-L-methionine + Malonyl-[acyl-carrier protein] <=> S-Adenosyl-L-homocysteine + Malonyl-[acp] methyl ester (R09543, EC 2.1.1.197). Catalysed by malonyl-CoA O-methyltransferase: ACLO_2581.
2. Malonyl-[acp] methyl ester => 3-Ketoglutaryl-[acp] methyl ester. Malonyl-[acp] methyl ester + Malonyl-[acyl-carrier protein] <=> 3-Ketoglutaryl-[acp] methyl ester + CO2 + Acyl-carrier protein (R10115, EC 2.3.1.179). Catalysed by 3-oxoacyl-[acyl-carrier-protein] synthase II: fabF (ACLO_2357).
3. 3-Ketoglutaryl-[acp] methyl ester => 3-Hydroxyglutaryl-[acp] methyl ester. 3-Ketoglutaryl-[acp] methyl ester + NADPH + H+ <=> 3-Hydroxyglutaryl-[acp] methyl ester + NADP+ (R10116, EC 1.1.1.100). Catalysed by 3-oxoacyl-[acyl-carrier protein] reductase: fabG (ACLO_2355).
4. 3-Hydroxyglutaryl-[acp] methyl ester => Enoylglutaryl-[acp] methyl ester. 3-Hydroxyglutaryl-[acp] methyl ester <=> Enoylglutaryl-[acp] methyl ester + H2O (R10117, EC 4.2.1.59). Catalysed by 3-hydroxyacyl-[acyl-carrier-protein] dehydratase: fabZ (ACLO_2552).
5. Enoylglutaryl-[acp] methyl ester => Glutaryl-[acp] methyl ester. Enoylglutaryl-[acp] methyl ester + NADPH + H+ <=> Glutaryl-[acp] methyl ester + NADP+ (R10118, EC 1.3.1.10). Catalysed by enoyl-[acyl-carrier protein] reductase I: fabI (ACLO_2421).
6. Glutaryl-[acp] methyl ester => 3-Ketopimeloyl-[acp] methyl ester. Glutaryl-[acp] methyl ester + Malonyl-[acyl-carrier protein] <=> 3-Ketopimeloyl-[acp] methyl ester + CO2 + Acyl-carrier protein (R10119, EC 2.3.1.179). Catalysed by 3-oxoacyl-[acyl-carrier-protein] synthase II: fabF.
7. 3-Ketopimeloyl-[acp] methyl ester => 3-Hydroxypimeloyl-[acp] methyl ester. 3-Ketopimeloyl-[acp] methyl ester + NADPH + H+ <=> 3-Hydroxypimeloyl-[acp] methyl ester + NADP+ (R10120, EC 1.1.1.100). Catalysed by 3-oxoacyl-[acyl-carrier protein] reductase: fabG.
8. 3-Hydroxypimeloyl-[acp] methyl ester => Enoylpimeloyl-[acp] methyl ester. 3-Hydroxypimeloyl-[acp] methyl ester <=> Enoylpimeloyl-[acp] methyl ester + H2O (R10121, EC 4.2.1.59). Catalysed by 3-hydroxyacyl-[acyl-carrier-protein] dehydratase: fabZ.
9. Enoylpimeloyl-[acp] methyl ester => Pimeloyl-[acyl-carrier protein] methyl ester. Enoylpimeloyl-[acp] methyl ester + NADPH + H+ <=> Pimeloyl-[acyl-carrier protein] methyl ester + NADP+ (R10122, EC 1.3.1.10). Catalysed by enoyl-[acyl-carrier protein] reductase I: fabI.
10. Pimeloyl-[acyl-carrier protein] methyl ester => Pimeloyl-[acyl-carrier protein]. Reaction R09725. No gene is listed for this step.

[Further reactions]
- 8-Amino-7-(carboxyamino)nonanoate => Dethiobiotin. 8-Amino-7-(carboxyamino)nonanoate + ATP <=> Dethiobiotin + ADP + Orthophosphate (R12934, EC 6.3.3.3). Catalysed by dethiobiotin synthetase: bioD.
- Biotin => Biotinyl-5'-AMP. ATP + Biotin <=> Diphosphate + Biotinyl-5'-AMP (R01074, EC 6.3.4.15). Catalysed by BirA family transcriptional regulator, biotin operon repressor / biotin---[acetyl-CoA-carboxylase] ligase: birA (ACLO_1826).
- Biotinyl-5'-AMP => Holo-[carboxylase]. Biotinyl-5'-AMP + Apo-[carboxylase] <=> AMP + Holo-[carboxylase] (R05145, EC 6.3.4.15). Catalysed by BirA family transcriptional regulator, biotin operon repressor / biotin---[acetyl-CoA-carboxylase] ligase: birA.

[Modules complete in this genome]
- Biotin biosynthesis, pimeloyl-ACP/CoA => biotin (M00123)
